Tetrahydrofolate interconversion in Ustilago trichophora

Class: One-carbon metabolism. Proteins placed by automatic annotation (unreviewed entries).

Member: glycine hydroxymethyltransferase (EC 2.1.2.1). Genes: UTRI_01425 (A0A5C3DZL2), UTRI_01425_B (A0A5C3E4A7)
  (6R)-5,10-methylene-5,6,7,8-tetrahydrofolate + glycine + H2O = (6S)-5,6,7,8-tetrahydrofolate + L-serine [RHEA:15481]
Member: formate--tetrahydrofolate ligase (EC 6.3.4.3). Genes: UTRI_04113 (A0A5C3E716), UTRI_04113_B (A0A5C3EAZ6)
  (6S)-5,6,7,8-tetrahydrofolate + formate + ATP = (6R)-10-formyltetrahydrofolate + ADP + phosphate [RHEA:20221]
Other members. Genes: UTRI_06397 (A0A5C3EL56), UTRI_05258_B (A0A5C3ELX4), UTRI_05258 (A0A5C3EMC0), UTRI_06397_B (A0A5C3EQL5)
